Organism: Zoysia japonica ssp. nagirizaki
Source: MapMan bin assignment (PLAZA 5.0)

Genes assigned to this bin (1):
- Zjn_sc00020.1.g00980.1.sm.mkhc

MapMan bin: RNA processing > RNA modification > tRNA methylation > TRM11-TRM112 tRNA guanosine-methyltransferase complex > component TRM11
Identifier: 16.5.7.5.1
Parent bin: RNA processing > RNA modification > tRNA methylation > TRM11-TRM112 tRNA guanosine-methyltransferase complex
